Leading strand synthesis

Organism: Erythranthe guttata
Source: Plant Reactome R-MGU-9675815

Inferred computationally, by protein orthology, from the curated rice pathway; names of forms and residue numbers follow that pathway's proteins.

Parent pathway: DNA strand Elongation

Steps in order:

(1) Binding of RFC
Reaction: RNA primer:origin duplex:DNA primer + RFC heteropentamer → RFC heteropentamer:RNA primer:DNA primer:origin duplex
Compartment: nucleoplasm
Where:
  RNA primer:origin duplex:DNA primer = complex of DNA primer, RNA primer:origin duplex:DNA polymerase alpha:primase complex
  RNA primer:origin duplex:DNA polymerase alpha:primase complex = complex of RNA primer, origin of replication, DNA polymerase alpha:primase
  DNA polymerase alpha:primase = complex of Migut.H00422.1, Ghost homologue of POLA2, Ghost homologue of POLA3, Ghost homologue of POLA4
  RFC heteropentamer = complex of Homologues of RFC1, Homologues of RFC2, Migut.C01109.1, Migut.A00936.1, Migut.J01540.1
  Homologues of RFC1 = any of Migut.D02372.1, Migut.D02375.1
  Homologues of RFC2 = any of Migut.O00855.1, Migut.L00248.1
  RFC heteropentamer:RNA primer:DNA primer:origin duplex = complex of RFC heteropentamer, RNA primer:origin duplex:DNA primer
Follows, from another pathway: Synthesis of 20 nucelotide primer at origin (in DNA replication Initiation)
Followed by: step 2

(2) Formation of sliding clamp
Reaction: RFC heteropentamer:RNA primer:DNA primer:origin duplex + PCNA homotrimer + ATP → ADP + RFC heteropentamer:RNA primer:DNA primer:origin duplex:PCNA homotrimer
Compartment: nucleoplasm
Where:
  PCNA homotrimer = complex of 3 Migut.D02143.1
  RFC heteropentamer:RNA primer:DNA primer:origin duplex:PCNA homotrimer = complex of RFC heteropentamer, RNA primer:origin duplex:DNA primer, PCNA homotrimer
Followed by: step 3

(3) Dissociation of RFC after sliding clamp formation
Reaction: RFC heteropentamer:RNA primer:DNA primer:origin duplex:PCNA homotrimer → RFC heteropentamer + RNA primer:DNA primer:origin duplex:PCNA homotrimer
Compartment: nucleoplasm
Where:
  RNA primer:DNA primer:origin duplex:PCNA homotrimer = complex of RNA primer:origin duplex:DNA primer, PCNA homotrimer
Followed by: step 4

(4) Formation of Processive complex
Reaction: RNA primer:DNA primer:origin duplex:PCNA homotrimer + DNA polymerase delta tetramer → Processive complex
Compartment: nucleoplasm
Where:
  DNA polymerase delta tetramer = complex of Homologues of POLD1, Migut.J01839.1, Ghost homologue of POLD3, Ghost homologue of POLD4
  Homologues of POLD1 = any of Migut.H00864.1, Migut.E01506.1, Migut.B00967.1
  Processive complex = complex of DNA polymerase delta tetramer, RNA primer:DNA primer:origin duplex:PCNA homotrimer
Leads on, in another pathway, to: Formation of Okazaki fragments (in Lagging strand synthesis)

Members (13): Migut.A00936.1, Migut.B00967.1, Migut.C01109.1, Migut.D02143.1, Migut.D02372.1, Migut.D02375.1, Migut.E01506.1, Migut.H00422.1, Migut.H00864.1, Migut.J01540.1, Migut.J01839.1, Migut.L00248.1, Migut.O00855.1